RNA biosynthesis > RNA polymerase II-dependent transcription > transcription elongation > SPT6-IWS1 transcription elongation complex > component IWS1
Davidia involucrata, MapMan bin assignment (PLAZA 5.0)

Identifier: 15.3.5.4.2
Parent bin: RNA biosynthesis > RNA polymerase II-dependent transcription > transcription elongation > SPT6-IWS1 transcription elongation complex

Genes assigned to this bin (3):
- Dinv24396
- Dinv25275
- Dinv29011
